Pathway: Cushing syndrome - Leptonychotes weddellii (Weddell seal)
KEGG pathway lww04934
Organism: Leptonychotes weddellii (Weddell seal) (Eukaryotes > Animals > Mammals > Carnivora)
Projected from a reference pathway through KEGG orthologs, so not all of it need apply to this organism.
Class: Human Diseases > Endocrine and metabolic disease

Cushing syndrome (CS) is a rare disorder resulting from prolonged exposure to excess glucocorticoids via exogenous and endogenous sources. The typical clinical features of CS are related to hypercortisolism and include accumulation of central fat, moon facies, neuromuscular weakness, osteoporosis or bone fractures, metabolic complications, and mood changes. Traditionally, endogenous CS is classified as adrenocorticotropic hormone (ACTH)-dependent (about 80%) or ACTH- independent (about 20%). Among ACTH-dependent forms, pituitary corticotroph adenoma (Cushing's disease) is most common. Most pituitary tumors are sporadic, resulting from monoclonal expansion of a single mutated cell. Recently recurrent activating somatic driver mutations in the ubiquitin-specific protease 8 gene (USP8) were identified in almost half of corticotroph adenoma. Germline mutations in MEN1 (encoding menin), AIP (encoding aryl-hydrocarbon receptor-interacting protein), PRKAR1A (encoding cAMP-dependent protein kinase type I alpha regulatory subunit) and CDKN1B (encoding cyclin-dependent kinase inhibitor 1B; also known as p27 Kip1) have been identified in familial forms of pituitary adenomas. However, the frequency of familial pituitary adenomas is less than 5% in patients with pituitary adenomas. Among ACTH-independent CS, adrenal adenoma is most common. Rare adrenal causes of CS include primary bilateral macronodular adrenal hyperplasia (BMAH) or primary pigmented nodular adrenocortical disease (PPNAD).

Interactions and regulation (reference wiring, genes placed by orthology):
Key: -> activation, -| inhibition, => induced expression, =| repressed expression, --- binding, -+- dissociation, ..> indirect effect, -/- lost interaction, ... state change.
CRH -> CRHR1/CRHR2
CRHR1/CRHR2 -> 102742813 [GNAS]/102743109 [GNAS]
102742813 [GNAS]/102743109 [GNAS] -> ADCY1 group (ADCY1, ADCY3, ADCY4, ADCY6, ADCY7, ADCY8, ADCY9, 102729355 [ADCY4])
ADCY1 group -> 3',5'-Cyclic AMP
3',5'-Cyclic AMP -> PRKACB/PRKACA
PRKACB/PRKACA -> CACNA1D/CACNA1F/CACNA1S
PRKACB/PRKACA -> RAP1A/RAP1B; CREB1 group (CREB1, ATF2, ATF4, CREB3L2, CREB3, CREB3L4, CREB3L3, CREB3L1, ATF6B) (phosphorylation)
RAP1A/RAP1B -> BRAF
BRAF -> MAP2K1/MAP2K2 (phosphorylation)
MAP2K1/MAP2K2 -> MAPK1/MAPK3 (phosphorylation)
MAPK1/MAPK3 -> NR4A1 (phosphorylation)
NR4A1 => POMC
CREB1 group => POMC
the complex of MEN1 + ASH2L group (ASH2L, RBBP5, WDR5B, WDR5, KMT2A, KMT2D) => CDKN2C; 102726332 [CDKN2B]; 102727854 [CDKN2A]; CDKN1B
102727854 [CDKN2A] -| the complex of CCND1 + CDK4/CDK6
the complex of CCND1 + CDK4/CDK6 phosphorylates RB1
RB1 -/- E2F1/E2F2/E2F3
102726332 [CDKN2B] -| the complex of CCND1 + CDK4/CDK6
CDKN2C -| the complex of CCND1 + CDK4/CDK6
CDKN1B -| the complex of CDK2 + CCNE1/CCNE2
the complex of CDK2 + CCNE1/CCNE2 phosphorylates RB1
RASD1 -/- GNAI1/GNAI2/GNAI3
GNAI1/GNAI2/GNAI3 -| ADCY1 group
Calcium cation -> CAMK2G group (CAMK2G, CAMK2B, CAMK2A, CAMK2D)
CAMK2G group -> RAP1A/RAP1B
2,3,7,8-Tetrachlorodibenzodioxin --- the complex of AHR + AIPL1/AIP
the complex of AHR + ARNT => CDKN1B
CDKN1A -| the complex of CDK2 + CCNE1/CCNE2
POMC -> the complex of MRAP + MC2R
AGT -> AGTR1
AGTR1 -> GNAQ/GNA11
GNAQ/GNA11 -> PLCB1 group (PLCB1, PLCB2, PLCB3, PLCB4)
PLCB1 group -> D-myo-Inositol 1,4,5-trisphosphate
D-myo-Inositol 1,4,5-trisphosphate -> ITPR1/ITPR2/ITPR3
MC2R -> 102742813 [GNAS]/102743109 [GNAS]
PRKACB/PRKACA -| KCNK2
PRKACB/PRKACA -> NR5A1; NR4A1; SP1; PBX1; CREB1 group
NR5A1 => 102732818 [CYP11B1]; CYP17A1; STAR; NCEH1
CREB1 group => STAR; 102732818 [CYP11B1]; CYP17A1; NCEH1
PBX1 => 102732818 [CYP11B1]; CYP17A1; STAR; NCEH1
SP1 => 102732818 [CYP11B1]; CYP17A1; STAR; NCEH1
NR4A1 => 102732818 [CYP11B1]; CYP17A1; STAR; NCEH1
Calcium cation -| KCNK2
WNT2B group (WNT2B, WNT2, WNT3, WNT3A, WNT4, WNT5A, WNT5B, WNT6, WNT7A, WNT7B, WNT8A, WNT8B, WNT9B, WNT10A, WNT10B, WNT11, WNT16, WNT1) -> FZD1 group (FZD1, FZD7, FZD2, FZD3, FZD4, FZD8, FZD5, FZD6, FZD9, FZD10)
FZD1 group -> DVL1/DVL3/DVL2
DVL1/DVL3/DVL2 -| GSK3B
GSK3B -| the complex of APC/APC2 + AXIN1/AXIN2 + CTNNB1 (phosphorylation)
the complex of APC/APC2 + AXIN1/AXIN2 + CTNNB1 -> TCF7 group (TCF7, TCF7L1, TCF7L2, LEF1)

Genes:
102742748: 3 beta-hydroxysteroid dehydrogenase/Delta 5-->4-isomerase [K00070; EC 1.1.1.145, 5.3.3.1]
WNT2B (102738250): protein Wnt-2b [K00182]
WNT2 (102738348): protein Wnt-2 [K00182]
WNT3 (102726133): proto-oncogene Wnt-3 [K00312]
WNT3A (102731293): protein Wnt-3a [K00312]
WNT4 (102747510): protein Wnt-4 [K00408]
WNT5A (102726812): protein Wnt-5a isoform X2 [K00444]
WNT5B (102736290): protein Wnt-5b [K00444]
WNT6 (102749681): protein Wnt-6 isoform X1 [K00445]
102732818: cytochrome P450 11B1, mitochondrial isoform X1 [K00497; EC 1.14.15.4]
CYP11A1 (102743616): cholesterol side-chain cleavage enzyme, mitochondrial isoform X1 [K00498; EC 1.14.15.6]
CYP17A1 (102745940): steroid 17-alpha-hydroxylase/17,20 lyase [K00512; EC 1.14.14.19, 1.14.14.32]
CYP21A2 (102737081): steroid 21-hydroxylase [K00513; EC 1.14.14.16]
WNT7A (102732238): protein Wnt-7a-like [K00572]
WNT7B (102739552): protein Wnt-7b [K00572]
WNT8A (102729143): protein Wnt-8a [K00714]
WNT8B (102738659): protein Wnt-8b [K00714]
WNT9B (102751255): protein Wnt-9b [K01064]
WNT10A (102726929): protein Wnt-10a [K01357]
WNT10B (102740881): protein Wnt-10b [K01357]
WNT11 (102733699): protein Wnt-11 [K01384]
WNT16 (102726484): protein Wnt-16 [K01558]
FH (102747711): fumarate hydratase, mitochondrial isoform X1 [K01679; EC 4.2.1.2]
APC (102731320): adenomatous polyposis coli protein isoform X1 [K02085]
APC2 (102733516): adenomatous polyposis coli protein 2 [K02085]
CDK4 (102746891): cyclin-dependent kinase 4 isoform X1 [K02089; EC 2.7.11.22]
CDK6 (102737670): cyclin-dependent kinase 6 [K02091; EC 2.7.11.22]
CTNNB1 (102750710): catenin beta 1 [K02105]
AXIN1 (102732857): axin-1 isoform X1 [K02157]
CDK2 (102732832): cyclin-dependent kinase 2 isoform X1 [K02206; EC 2.7.11.22]
FZD2 (102729642): frizzled-2 [K02235]
FZD3 (102743290): frizzled-3 [K02329]
DVL1 (102726086): segment polarity protein dishevelled homolog DVL-1 isoform X1 [K02353]
DVL3 (102730962): segment polarity protein dishevelled homolog DVL-3 isoform X2 [K02353]
DVL2 (102736689): segment polarity protein dishevelled homolog DVL-2 isoform X1 [K02353]
FZD4 (102743445): frizzled-4 [K02354]
FZD8 (102727415): LOW QUALITY PROTEIN: frizzled-8 [K02375]
FZD5 (102751215): frizzled-5 [K02375]
FZD6 (102731813): frizzled-6 [K02376]
FZD1 (102726140): frizzled-1 [K02432]
FZD7 (102739492): frizzled-7 [K02432]
TCF7 (102733939): transcription factor 7 isoform X1 [K02620]
FZD9 (102744247): frizzled-9 [K02842]
FZD10 (102744652): frizzled-10 [K02842]
GSK3B (102742516): glycogen synthase kinase-3 beta isoform X1 [K03083; EC 2.7.11.26]
WNT1 (102730706): proto-oncogene Wnt-1 [K03209]
AGTR1 (102733129): type-1 angiotensin II receptor [K04166]
MC2R (102744458): melanocortin 2 receptor [K04200]
PRKACB (102729236): cAMP-dependent protein kinase catalytic subunit beta isoform X1 [K04345; EC 2.7.11.11]
PRKACA (102735449): cAMP-dependent protein kinase catalytic subunit alpha isoform X1 [K04345; EC 2.7.11.11]
RAP1A (102742414): ras-related protein Rap-1A [K04353]
BRAF (102748850): serine/threonine-protein kinase B-raf isoform X1 [K04365; EC 2.7.11.1]
MAP2K1 (102750302): dual specificity mitogen-activated protein kinase kinase 1 [K04368; EC 2.7.12.2]
MAP2K2 (102745982): dual specificity mitogen-activated protein kinase kinase 2 [K04369; EC 2.7.12.2]
MAPK1 (102727849): mitogen-activated protein kinase 1 [K04371; EC 2.7.11.24]
MAPK3 (102730012): mitogen-activated protein kinase 3 [K04371; EC 2.7.11.24]
ATF4 (102744591): cyclic AMP-dependent transcription factor ATF-4 [K04374]
AXIN2 (102731641): axin-2 isoform X1 [K04385]
ATF2 (102746508): cyclic AMP-dependent transcription factor ATF-2 isoform X1 [K04450]
NR4A1 (102728961): nuclear receptor subfamily 4 group A member 1 [K04465]
NR4A1 (102732653): nuclear receptor subfamily 4 group A member 1 [K04465]
TCF7L1 (102731685): transcription factor 7-like 1 isoform X2 [K04490]
TCF7L2 (102745990): transcription factor 7-like 2 isoform X1 [K04491]
LEF1 (102737827): lymphoid enhancer-binding factor 1 isoform X2 [K04492]
CCND1 (102747216): G1/S-specific cyclin-D1 [K04503]
CAMK2G (102726493): calcium/calmodulin-dependent protein kinase type II subunit gamma [K04515; EC 2.7.11.17]
CAMK2B (102732377): calcium/calmodulin-dependent protein kinase type II subunit beta [K04515; EC 2.7.11.17]
CAMK2A (102734245): calcium/calmodulin-dependent protein kinase type II subunit alpha isoform X1 [K04515; EC 2.7.11.17]
CAMK2D (102743812): calcium/calmodulin-dependent protein kinase type II subunit delta [K04515; EC 2.7.11.17]
CRHR1 (102750183): corticotropin releasing hormone receptor 1 [K04578]
CRHR2 (102747389): corticotropin releasing hormone receptor 2 [K04579]
GNAI1 (102726697): guanine nucleotide-binding protein G(i) subunit alpha-1 isoform X1 [K04630]
GNAI2 (102749575): guanine nucleotide-binding protein G(i) subunit alpha-2 [K04630]
GNAI3 (102750373): guanine nucleotide-binding protein G(i) subunit alpha [K04630]
102742813: guanine nucleotide-binding protein G(s) subunit alpha [K04632]
102743109: guanine nucleotide-binding protein G(s) subunit alpha [K04632]
GNAQ (102731450): guanine nucleotide-binding protein G(q) subunit alpha [K04634]
GNA11 (102732710): guanine nucleotide-binding protein subunit alpha-11 [K04635]
SP1 (102750952): transcription factor Sp1 [K04684]
102726332: cyclin-dependent kinase inhibitor 2B [K04685]
CACNA1D (102731073): voltage-dependent L-type calcium channel subunit alpha-1D [K04851]
CACNA1F (102742095): voltage-dependent L-type calcium channel subunit alpha-1F isoform X1 [K04853]
CACNA1G (102741399): voltage-dependent T-type calcium channel subunit alpha-1G [K04854]
CACNA1H (102745364): voltage-dependent T-type calcium channel subunit alpha-1H [K04855]
CACNA1I (102750591): voltage-dependent T-type calcium channel subunit alpha-1I [K04856]
CACNA1S (102745809): LOW QUALITY PROTEIN: voltage-dependent L-type calcium channel subunit alpha-1S [K04857]
KCNA4 (102745830): potassium voltage-gated channel Shaker-related subfamily A member 4 [K04877]
KCNK2 (102729138): potassium channel subfamily K member 2 [K04913]
KCNK3 (102743321): potassium channel subfamily K member 3 [K04914]
ITPR1 (102739407): inositol 1,4,5-trisphosphate receptor type 1 [K04958]
ITPR2 (102735685): inositol 1,4,5-trisphosphate receptor type 2 [K04959]
ITPR3 (102745629): inositol 1,4,5-trisphosphate receptor type 3 [K04960]
POMC (102748346): proopiomelanocortin [K05228]
CRH (102750297): corticotropin-releasing hormone [K05256]
PLCB1 (102736489): 1-phosphatidylinositol 4,5-bisphosphate phosphodiesterase beta-1 [K05858; EC 3.1.4.11]
PLCB2 (102739019): 1-phosphatidylinositol 4,5-bisphosphate phosphodiesterase beta-2 isoform X1 [K05858; EC 3.1.4.11]
PLCB3 (102750198): 1-phosphatidylinositol 4,5-bisphosphate phosphodiesterase beta-3 [K05858; EC 3.1.4.11]
PLCB4 (102751213): 1-phosphatidylinositol 4,5-bisphosphate phosphodiesterase beta-4 [K05858; EC 3.1.4.11]
CREB1 (102748542): cyclic AMP-responsive element-binding protein 1 isoform X1 [K05870]
RB1 (102737296): retinoblastoma-associated protein [K06618]
E2F3 (102736623): transcription factor E2F3 isoform X1 [K06620]
102727854: cyclin-dependent kinase inhibitor 2A [K06621]
CDKN2C (102746757): cyclin-dependent kinase inhibitor 2C [K06622]
CDKN1B (102749650): cyclin-dependent kinase inhibitor 1B [K06624]
CDKN1A (102737261): cyclin-dependent kinase inhibitor 1 [K06625]
CCNE1 (102740596): G1/S-specific cyclin-E1 [K06626]
CCNE2 (102746341): G1/S-specific cyclin-E2 [K06626]
RAP1B (102732389): ras-related protein Rap-1b [K07836]
RASD1 (102750082): RAS, dexamethasone-induced Ras-related protein 1 [K07843]
ADCY1 (102739347): adenylate cyclase type 1 [K08041; EC 4.6.1.1]
ADCY3 (102741598): adenylate cyclase type 3 [K08043; EC 4.6.1.1]
102729355: adenylate cyclase type 4-like isoform X1 [K08044; EC 4.6.1.1]
ADCY4 (102750941): adenylate cyclase type 4 [K08044; EC 4.6.1.1]
ADCY6 (102734024): adenylate cyclase type 6 isoform X1 [K08046; EC 4.6.1.1]
ADCY7 (102732736): adenylate cyclase type 7 isoform X1 [K08047; EC 4.6.1.1]
ADCY8 (102733005): adenylate cyclase type 8-like [K08048; EC 4.6.1.1]
ADCY9 (102728665): adenylate cyclase type 9 [K08049; EC 4.6.1.1]
NR5A1 (102748794): steroidogenic factor 1 [K08560]
CREB3L2 (102735888): cyclic AMP-responsive element-binding protein 3-like protein 2 [K09048]
CREB3 (102743115): cyclic AMP-responsive element-binding protein 3 isoform X1 [K09048]
CREB3L4 (102744352): cyclic AMP-responsive element-binding protein 3-like protein 4 isoform X1 [K09048]
CREB3L3 (102746287): cyclic AMP-responsive element-binding protein 3-like protein 3 isoform X2 [K09048]
CREB3L1 (102750583): cyclic AMP-responsive element-binding protein 3-like protein 1 [K09048]
ATF6B (102746490): cyclic AMP-dependent transcription factor ATF-6 beta [K09049]
AHR (102741251): aryl hydrocarbon receptor [K09093]
ARNT (102731426): aryl hydrocarbon receptor nuclear translocator [K09097]
KMT2A (102734687): histone-lysine N-methyltransferase 2A [K09186; EC 2.1.1.354]
KMT2D (102742632): histone-lysine N-methyltransferase 2D [K09187; EC 2.1.1.354]
PBX1 (102728882): pre-B-cell leukemia transcription factor 1 [K09355]
E2F2 (102749663): transcription factor E2F2 [K09389]
AGT (102742950): angiotensinogen [K09821]
USP8 (102748083): ubiquitin carboxyl-terminal hydrolase 8 isoform X1 [K11839; EC 3.4.19.12]
LDLR (102726532): low-density lipoprotein receptor [K12473]
PDE11A (102727503): dual 3',5'-cyclic-AMP and -GMP phosphodiesterase 11A [K13298; EC 3.1.4.17, 3.1.4.35]
SCARB1 (102742812): scavenger receptor class B member 1 isoform X1 [K13885]
NCEH1 (102745137): neutral cholesterol ester hydrolase 1 [K14349; EC 3.1.1.-]
RBBP5 (102745357): COMPASS component SWD1 [K14961]
WDR5B (102729373): COMPASS component SWD3 [K14963]
WDR5 (102729806): COMPASS component SWD3 [K14963]
ASH2L (102733492): Set1/Ash2 histone methyltransferase complex subunit ASH2 [K14964]
MEN1 (102737587): menin [K14970]
ORAI1 (102747344): calcium release-activated calcium channel protein 1 isoform X2 [K16056]
STAR (102730426): steroidogenic acute regulatory protein, mitochondrial [K16931]
E2F1 (102743808): transcription factor E2F1 [K17454]
AIPL1 (102730413): aryl-hydrocarbon-interacting protein-like 1 [K17767]
AIP (102737419): AH receptor-interacting protein isoform X1 [K17767]
PDE8B (102736197): high affinity cAMP-specific and IBMX-insensitive 3',5'-cyclic phosphodiesterase 8B [K18437; EC 3.1.4.53]
PDE8A (102737208): high affinity cAMP-specific and IBMX-insensitive 3',5'-cyclic phosphodiesterase 8A isoform X1 [K18437; EC 3.1.4.53]
MRAP (102740708): melanocortin-2 receptor accessory protein [K22398]
ARMC5 (102730206): armadillo repeat-containing protein 5 [K22499]
